Serine biosynthesis in Aquincola tertiaricarbonis RN12

Genome GCF_023573145.1 (Betaproteobacteria); 4 of 4 orthologous groups present.

- SerA, Phosphoglycerate dehydrogenase (COG0111; EC 1.1.1.95): MW290_RS00410 (WP_250195387.1, 329 aa), MW290_RS07320 (WP_250194023.1, 309 aa), MW290_RS08385 (WP_250194221.1, 307 aa), MW290_RS09095 (WP_250194353.1, 324 aa), MW290_RS14430 (WP_250198421.1, 410 aa), MW290_RS17605 (WP_250199002.1, 321 aa), MW290_RS18645 (WP_250199193.1, 311 aa), MW290_RS19665 (WP_250199379.1, 335 aa), MW290_RS21395 (WP_250199693.1, 311 aa), MW290_RS29815 (WP_250197967.1, 305 aa)
  (2R)-3-phosphoglycerate + NAD(+) = 3-phosphooxypyruvate + NADH + H(+)
- SerC, Phosphoserine aminotransferase (COG1932; EC 2.6.1.52): MW290_RS21115 (WP_250199641.1, 360 aa)
  (1) O-phospho-L-serine + 2-oxoglutarate = 3-phosphooxypyruvate + L-glutamate. (2) 4-(phosphooxy)-L-threonine + 2-oxoglutarate = (R)-3-hydroxy-2-oxo-4-phosphooxybutanoate + L-glutamate
- SerB, Phosphoserine phosphatase (COG0560; EC 3.1.3.3): MW290_RS07025 (WP_250196537.1, 223 aa), MW290_RS20740 (WP_250199571.1, 222 aa), MW290_RS23975 (WP_250196861.1, 238 aa)
  (1) O-phospho-L-serine + H2O = L-serine + phosphate. (2) O-phospho-D-serine + H2O = D-serine + phosphate
- GlyA, Glycine/serine hydroxymethyltransferase (COG0112; EC 2.1.2.1): MW290_RS02215 (WP_250195691.1, 428 aa), MW290_RS08930 (WP_250194322.1, 416 aa)
  (6R)-5,10-methylene-5,6,7,8-tetrahydrofolate + glycine + H2O = (6S)-5,6,7,8-tetrahydrofolate + L-serine
